Pathway: Ubiquinone and other terpenoid-quinone biosynthesis - Pannonibacter phragmitetus
KEGG pathway pphr00130
Organism: Pannonibacter phragmitetus (Prokaryotes > Bacteria > Alphaproteobacteria > Pannonibacter)
The steps and any description are KEGG's general ones. This genome's genes are matched to them by orthology.
Class: Metabolism > Metabolism of cofactors and vitamins

Ubiquinone biosynthesis, O2-independent, prokaryotes, chorismate (+ polyprenyl-PP) => ubiquinol (module M00989, partly present):
1. Chorismate <=> 4-Hydroxybenzoate. Reaction R01302. No gene is listed for this step.
2. 4-Hydroxybenzoate + all-trans-Polyprenyl diphosphate => 4-Hydroxy-3-polyprenylbenzoate. all-trans-Polyprenyl diphosphate + 4-Hydroxybenzoate <=> 4-Hydroxy-3-polyprenylbenzoate + Diphosphate (R05000, EC 2.5.1.39). Catalysed by 4-hydroxybenzoate polyprenyltransferase: APZ00_01175.
3. 4-Hydroxy-3-polyprenylbenzoate => 2-Polyprenylphenol. 2-Polyprenylphenol + CO2 <=> 4-Hydroxy-3-polyprenylbenzoate (R04985, EC 4.1.1.98). Catalysed by 4-hydroxy-3-polyprenylbenzoate decarboxylase: APZ00_11685; flavin prenyltransferase: APZ00_11690.
4. 2-Polyprenylphenol => 2-Polyprenyl-6-hydroxyphenol. 2-Polyprenylphenol + Prephenate + Acceptor <=> 2-Polyprenyl-6-hydroxyphenol + Phenylpyruvate + CO2 + Reduced acceptor (R13439, EC 1.97.1.15). Catalysed by 2-(all-trans-polyprenyl)phenol 6-hydroxylase (prephenate) UbiU: APZ00_12145; 2-(all-trans-polyprenyl)phenol 6-hydroxylase (prephenate) UbiV: APZ00_12140.
5. 2-Polyprenyl-6-hydroxyphenol => 2-Polyprenyl-6-methoxyphenol. 2-Polyprenyl-6-hydroxyphenol + S-Adenosyl-L-methionine <=> 2-Polyprenyl-6-methoxyphenol + S-Adenosyl-L-homocysteine (R08769, EC 2.1.1.222). Catalysed by 2-polyprenyl-6-hydroxyphenyl methylase / 3-demethylubiquinone-9 3-methyltransferase: APZ00_08355.
6. 2-Polyprenyl-6-methoxyphenol => 2-Methoxy-6-all-trans-polyprenyl-1,4-benzoquinol. 2-Polyprenyl-6-methoxyphenol + Prephenate + Acceptor <=> 2-Methoxy-6-all-trans-polyprenyl-1,4-benzoquinol + Phenylpyruvate + CO2 + Reduced acceptor (R13440, EC 1.97.1.15). Catalysed by 2-(all-trans-polyprenyl)phenol 6-hydroxylase (prephenate) UbiU: APZ00_12145; 2-(all-trans-polyprenyl)phenol 6-hydroxylase (prephenate) UbiV: APZ00_12140.
7. 2-Methoxy-6-all-trans-polyprenyl-1,4-benzoquinol => 5-Methoxy-2-methyl-3-(all-trans-polyprenyl)benzene-1,4-diol. S-Adenosyl-L-methionine + 2-Methoxy-6-all-trans-polyprenyl-1,4-benzoquinol <=> S-Adenosyl-L-homocysteine + 5-Methoxy-2-methyl-3-(all-trans-polyprenyl)benzene-1,4-diol (R09737, EC 2.1.1.201). Catalysed by demethylmenaquinone methyltransferase / 2-methoxy-6-polyprenyl-1,4-benzoquinol methylase: APZ00_06250.
8. 5-Methoxy-2-methyl-3-(all-trans-polyprenyl)benzene-1,4-diol => 3-Demethylubiquinol. 5-Methoxy-2-methyl-3-(all-trans-polyprenyl)benzene-1,4-diol + Prephenate + Acceptor <=> 3-Demethylubiquinol + Phenylpyruvate + CO2 + Reduced acceptor (R13441, EC 1.97.1.15). Catalysed by 2-(all-trans-polyprenyl)phenol 6-hydroxylase (prephenate) UbiU: APZ00_12145; 2-(all-trans-polyprenyl)phenol 6-hydroxylase (prephenate) UbiV: APZ00_12140.
9. 3-Demethylubiquinol => Ubiquinol. S-Adenosyl-L-methionine + 3-Demethylubiquinol <=> S-Adenosyl-L-homocysteine + Ubiquinol (R12657, EC 2.1.1.64). Catalysed by 2-polyprenyl-6-hydroxyphenyl methylase / 3-demethylubiquinone-9 3-methyltransferase: APZ00_08355.

Further reactions:
* Demethylmenaquinol => Menaquinol. Demethylmenaquinol + S-Adenosyl-L-methionine <=> Menaquinol + S-Adenosyl-L-homocysteine (R09736, EC 2.1.1.163). Catalysed by demethylmenaquinone methyltransferase / 2-methoxy-6-polyprenyl-1,4-benzoquinol methylase: APZ00_06250.
* 2-Polyprenyl-6-methoxyphenol => 2-Methoxy-6-all-trans-polyprenyl-1,4-benzoquinol. 2-Polyprenyl-6-methoxyphenol + Oxygen <=> 2-Methoxy-6-all-trans-polyprenyl-1,4-benzoquinol + H2O (R12658, EC 1.14.13.-). Catalysed by 2-octaprenyl-6-methoxyphenol hydroxylase: APZ00_06715, APZ00_18855.
* Phylloquinone => Phylloquinol. Phylloquinone + NADH + H+ <=> Phylloquinol + NAD+ (R03816, EC 1.6.5.2). Catalysed by NAD(P)H dehydrogenase (quinone): APZ00_23340.
* Menaquinone => Menaquinol. Menaquinone + H+ + NADH <=> Menaquinol + NAD+ (R02964, EC 1.6.5.2). Catalysed by NAD(P)H dehydrogenase (quinone): APZ00_23340.
* 3-(4-Hydroxyphenyl)pyruvate => Homogentisate. 3-(4-Hydroxyphenyl)pyruvate + Oxygen <=> Homogentisate + CO2 (R02521, EC 1.13.11.27). Catalysed by 4-hydroxyphenylpyruvate dioxygenase: APZ00_08855.
* 2-Polyprenyl-6-methoxyphenol + Oxygen <=> 2-Polyprenyl-6-methoxy-1,4-benzoquinone + H2O (R08773, EC 1.14.13.-). Catalysed by 2-octaprenyl-6-methoxyphenol hydroxylase: APZ00_06715, APZ00_18855.
* 2-Polyprenyl-6-methoxy-1,4-benzoquinone + S-Adenosyl-L-methionine <=> 2-Polyprenyl-3-methyl-6-methoxy-1,4-benzoquinone + S-Adenosyl-L-homocysteine (R08774). Catalysed by demethylmenaquinone methyltransferase / 2-methoxy-6-polyprenyl-1,4-benzoquinol methylase: APZ00_06250.

Other genes on the map:
* APZ00_12150: sterol-binding protein [K24843]
